DTTP biosynthesis in Erythrobacter aureus

Class: Pyrimidine metabolism. Proteins placed by automatic annotation (unreviewed entries).

Member: thymidylate synthase (EC 2.1.1.45). Genes: thyA (DVR09_08855, A0A345YES3), thyA (DVR09_14775, A0A345YIG7)
  dUMP + (6R)-5,10-methylene-5,6,7,8-tetrahydrofolate = 7,8-dihydrofolate + dTMP [RHEA:12104]
